Pathway: Butanoate metabolism - Caproiciproducens lactatisolvens
KEGG pathway clav00650
Organism: Caproiciproducens lactatisolvens (Prokaryotes > Bacteria > Clostridia > Caproiciproducens)
Genes are placed on KEGG's reference pathway by orthology. The organism may not use every step.
Only part of this genome's gene assignments is listed here.
Class: Metabolism > Carbohydrate metabolism

## Reactions
  Pyruvate => Acetyl-CoA. Acetyl-CoA + Formate <=> CoA + Pyruvate (R00212, EC 2.3.1.54). Catalysed by formate C-acetyltransferase: pflB (ACRQV7_12675).
